Organism: Solanum lycopersicum
Source: MapMan bin assignment (PLAZA 5.0)

Genes assigned to this bin (3):
- LOC101254719 (cytochrome P450 86A22)
- LOC101259447 (cytochrome P450 86A1)
- Solyc01g094750.4

MapMan bin: Cell wall organisation > cutin and suberin > cuticular lipid formation > fatty acyl omega-hydroxylase (CYP86A)
Identifier: 21.9.1.1
Parent bin: Cell wall organisation > cutin and suberin > cuticular lipid formation
